L-homocysteine biosynthesis in Desulfotomaculum copahuensis

Class: Amino-acid biosynthesis. Proteins placed by automatic annotation (unreviewed entries).

Sub-pathway: L-homocysteine from S-adenosyl-L-homocysteine
Step 1 of 1: adenosylhomocysteinase (EC 3.13.2.1). Genes: ahcY (A6M21_00370, A0A1B7LE06)
  S-adenosyl-L-homocysteine + H2O = L-homocysteine + adenosine [RHEA:21708]
